Glycine cleavage in Terriglobus roseus DSM 18391

Genome GCF_000265425.1 (Acidobacteriota); 5 of 5 orthologous groups present.

- GcvP1, Glycine cleavage system protein P (pyridoxal-binding), N-terminal domain (COG0403; EC 1.4.4.2): TERRO_RS17960 (WP_014787130.1, 454 aa)
- GcvP2, Glycine cleavage system protein P (pyridoxal-binding), C-terminal domain (COG1003; EC 1.4.4.2): TERRO_RS17970 (WP_014787132.1, 515 aa)
- GcvT, Glycine cleavage system protein T (aminomethyltransferase) (COG0404; EC 2.1.2.10): TERRO_RS17920 (WP_014787122.1, 385 aa)
- GcvH, Glycine cleavage system protein H (lipoate-binding) (COG0509): TERRO_RS17955 (WP_217164562.1, 130 aa)
- Lpd, Dihydrolipoyl dehydrogenase (COG1249; EC 1.8.1.4): TERRO_RS00760 (WP_041592384.1, 473 aa), TERRO_RS01120 (WP_014784146.1, 471 aa), TERRO_RS21145 (WP_014787755.1, 470 aa)
